Organism: Halopenitus malekzadehii. Proteins placed by automatic annotation (unreviewed entries).

Sub-pathway: 1,4-dihydroxy-2-naphthoate from chorismate
Step 2 of 7: 2-succinyl-5-enolpyruvyl-6-hydroxy-3-cyclohexene-1-carboxylic-acid synthase (EC 2.2.1.9). Genes: menD (SAMN05192561_11112, A0A1H6JL81)
  isochorismate + 2-oxoglutarate + H(+) = 5-enolpyruvoyl-6-hydroxy-2-succinyl-cyclohex-3-ene-1-carboxylate + CO2 [RHEA:25593]
Step 4 of 7: o-succinylbenzoate synthase (EC 4.2.1.113). Genes: menC (SAMN05192561_12022, A0A1H6K0H9)
  (1R,6R)-6-hydroxy-2-succinyl-cyclohexa-2,4-diene-1-carboxylate = 2-succinylbenzoate + H2O [RHEA:10196]
Step 6 of 7: 1,4-dihydroxy-2-naphthoyl-CoA synthase (EC 4.1.3.36). Genes: menB (SAMN05192561_12024, A0A1H6JR10)
  2-succinylbenzoyl-CoA + H(+) = 1,4-dihydroxy-2-naphthoyl-CoA + H2O [RHEA:26562]

Pathway: 1,4-dihydroxy-2-naphthoate biosynthesis (quinol/quinone metabolism) in Halopenitus malekzadehii.
